Lipoprotein biosynthesis (N-acyl transfer) in Succinivibrio dextrinosolvens

Class: Protein modification. Proteins placed by automatic annotation (unreviewed entries).

Member: apolipoprotein N-acyltransferase (EC 2.3.1.269). Genes: lnt (SAMN04487865_100482, A0A662Z8T8)
  N-terminal S-1,2-diacyl-sn-glyceryl-L-cysteinyl-[lipoprotein] + a glycerophospholipid = N-acyl-S-1,2-diacyl-sn-glyceryl-L-cysteinyl-[lipoprotein] + a 2-acyl-sn-glycero-3-phospholipid + H(+) [RHEA:48228]
